Methionine biosynthesis in Anoxybacter fermentans DY22613

Genome GCF_003991135.1 (Clostridia); 4 of 10 orthologous groups present.

- MetC, Cystathionine gamma-synthase (COG0626; EC 2.5.1.48): BBF96_RS03690 (WP_127015889.1, 400 aa), BBF96_RS12760 (WP_127017522.1, 395 aa), BBF96_RS14850 (WP_269467436.1, 369 aa)
  O-succinyl-L-homoserine + L-cysteine = L,L-cystathionine + succinate + H(+)
- MetH1, Methionine synthase I (cobalamin-dependent), methyltransferase domain (COG0646; EC 2.1.1.13): BBF96_RS04390 (WP_127016018.1, 773 aa)
  (6S)-5-methyl-5,6,7,8-tetrahydrofolate + L-homocysteine = (6S)-5,6,7,8-tetrahydrofolate + L-methionine
- MetH2, Methionine synthase I, cobalamin-binding domain (COG1410; EC 2.1.1.13): BBF96_RS04390 (WP_127016018.1, 773 aa)
  (6S)-5-methyl-5,6,7,8-tetrahydrofolate + L-homocysteine = (6S)-5,6,7,8-tetrahydrofolate + L-methionine
- MetK, S-adenosylmethionine synthetase (COG0192; EC 2.5.1.6): BBF96_RS05970 (WP_127016305.1, 394 aa)
  L-methionine + ATP + H2O = S-adenosyl-L-methionine + phosphate + diphosphate
Not found in this genome: ThrA (COG0460), MetA (COG1897), MET2 (COG2021), MET17 (COG2873), MetE (COG0620), MetK2 (COG1812)
